Organism: Aquamicrobium lusatiense. Proteins placed by automatic annotation (unreviewed entries).

Sub-pathway: FAD from FMN
Step 1 of 1: FAD synthase (EC 2.7.7.2). Genes: HNR59_001324 (A0A7W9S145)
  FMN + ATP + H(+) = FAD + diphosphate [RHEA:17237]
Step 1 of 1: FAD synthase (EC 2.7.7.2); riboflavin kinase (EC 2.7.1.26). Genes: HNR59_002948 (A0A7W9S591), HNR59_002306 (A0A7W9VVQ0)
  FMN + ATP + H(+) = FAD + diphosphate [RHEA:17237]
  riboflavin + ATP = FMN + ADP + H(+) [RHEA:14357]

Pathway: FAD biosynthesis (cofactor biosynthesis) in Aquamicrobium lusatiense.
